Guanine degradation in Aspergillus versicolor CBS 583.65

Class: Purine metabolism. Proteins placed by automatic annotation (unreviewed entries).

Sub-pathway: xanthine from guanine
Step 1 of 1: guanine deaminase (EC 3.5.4.3). Genes: ASPVEDRAFT_46622 (A0A1L9Q0I1)
  guanine + H2O + H(+) = xanthine + NH4(+) [RHEA:14665]
